Lysine biosynthesis - Populus alba (white poplar)
KEGG pathway palz00300
Organism: Populus alba (white poplar) (Eukaryotes > Plants > Eudicots > Willow family)
Genes are placed on KEGG's reference pathway by orthology. The organism may not use every step.
Class: Metabolism > Amino acid metabolism

Lysine biosynthesis, DAP aminotransferase pathway, aspartate => lysine (module M00527, complete in this genome)
1) L-Aspartate => 4-Phospho-L-aspartate. ATP + L-Aspartate <=> ADP + 4-Phospho-L-aspartate (R00480, EC 2.7.2.4). Catalysed by aspartate kinase: 118041782, 118043698; bifunctional aspartokinase / homoserine dehydrogenase 1: 118059377, 118061581.
2) 4-Phospho-L-aspartate => L-Aspartate 4-semialdehyde. L-Aspartate 4-semialdehyde + Orthophosphate + NADP+ <=> 4-Phospho-L-aspartate + NADPH + H+ (R02291, EC 1.2.1.11). Catalysed by aspartate-semialdehyde dehydrogenase: 118054336.
3) L-Aspartate 4-semialdehyde => (2S,4S)-4-Hydroxy-2,3,4,5-tetrahydrodipicolinate. L-Aspartate 4-semialdehyde + Pyruvate <=> (2S,4S)-4-Hydroxy-2,3,4,5-tetrahydrodipicolinate + H2O (R10147, EC 4.3.3.7). Catalysed by 4-hydroxy-tetrahydrodipicolinate synthase: 118041288, 118042240.
4) (2S,4S)-4-Hydroxy-2,3,4,5-tetrahydrodipicolinate => 2,3,4,5-Tetrahydrodipicolinate. 2,3,4,5-Tetrahydrodipicolinate + NAD+ + H2O <=> (2S,4S)-4-Hydroxy-2,3,4,5-tetrahydrodipicolinate + NADH + H+ (R04198, EC 1.17.1.8). Catalysed by 4-hydroxy-tetrahydrodipicolinate reductase: 118056090, 118029089. Alternatively: 2,3,4,5-Tetrahydrodipicolinate + NADP+ + H2O <=> (2S,4S)-4-Hydroxy-2,3,4,5-tetrahydrodipicolinate + NADPH + H+ (R04199, EC 1.17.1.8). Catalysed by 4-hydroxy-tetrahydrodipicolinate reductase: 118056090, 118029089.
5) 2,3,4,5-Tetrahydrodipicolinate <=> LL-2,6-Diaminoheptanedioate. LL-2,6-Diaminoheptanedioate + 2-Oxoglutarate <=> 2,3,4,5-Tetrahydrodipicolinate + L-Glutamate + H2O (R07613, EC 2.6.1.83). Catalysed by LL-diaminopimelate aminotransferase: 118063140, 118048621, 118049138, 118029830.
6) LL-2,6-Diaminoheptanedioate <=> meso-2,6-Diaminoheptanedioate (R02735, EC 5.1.1.7). Catalysed by diaminopimelate epimerase: 118037526, 118048179.
7) meso-2,6-Diaminoheptanedioate => L-Lysine. meso-2,6-Diaminoheptanedioate <=> L-Lysine + CO2 (R00451, EC 4.1.1.20). Catalysed by diaminopimelate decarboxylase: 118058923, 118039727.

Further reactions
L-Homoserine <=> L-Aspartate 4-semialdehyde. L-Homoserine + NAD+ <=> L-Aspartate 4-semialdehyde + NADH + H+ (R01773, EC 1.1.1.3). Catalysed by bifunctional aspartokinase / homoserine dehydrogenase 1: 118059377, 118061581.
L-Homoserine <=> L-Aspartate 4-semialdehyde. L-Homoserine + NADP+ <=> L-Aspartate 4-semialdehyde + NADPH + H+ (R01775, EC 1.1.1.3). Catalysed by bifunctional aspartokinase / homoserine dehydrogenase 1: 118059377, 118061581.

Compounds on the reference map, across all species
Acetyl-CoA; 2-Oxoglutarate; L-Lysine; L-Aspartate; L-Homoserine; 2-Oxoadipate; L-Aspartate 4-semialdehyde; N6-(L-1,3-Dicarboxypropyl)-L-lysine; LL-2,6-Diaminoheptanedioate; meso-2,6-Diaminoheptanedioate; L-2-Aminoadipate; (R)-2-Hydroxybutane-1,2,4-tricarboxylate; 4-Phospho-L-aspartate; L-2-Amino-6-oxoheptanedioate; 2,3,4,5-Tetrahydrodipicolinate; (Z)-But-1-ene-1,2,4-tricarboxylate; L-2-Aminoadipate 6-semialdehyde; N6-Acetyl-LL-2,6-diaminoheptanedioate; N-Succinyl-LL-2,6-diaminoheptanedioate; N-Succinyl-2-L-amino-6-oxoheptanedioate; UDP-N-acetylmuramoyl-L-alanyl-gamma-D-glutamyl-meso-2,6-diaminopimelate; UDP-N-acetylmuramoyl-L-alanyl-D-glutamyl-6-carboxy-L-lysyl-D-alanyl-D-alanine; alpha-Aminoadipoyl-S-acyl enzyme; N-Acetyl-L-2-amino-6-oxopimelate; L-2-Aminoadipate adenylate; Homoisocitrate; L-Pyrrolysine; LysW-gamma-L-alpha-aminoadipate; LysW-gamma-L-alpha-aminoadipyl 6-phosphate; LysW-gamma-L-alpha-aminoadipate 6-semialdehyde; LysW-gamma-L-lysine; (2S,4S)-4-Hydroxy-2,3,4,5-tetrahydrodipicolinate; (2R,3R)-3-Methylornithine; (2R,3R)-3-Methylornithinyl-N6-lysine; (2R,3R)-3-Methylglutamyl-5-semialdehyde-N6-lysine

Modules complete in this genome
Lysine biosynthesis, DAP aminotransferase pathway, aspartate => lysine (M00527)

Related pathways
Glycolysis / Gluconeogenesis; Citrate cycle (TCA cycle); Alanine, aspartate and glutamate metabolism; Glycine, serine and threonine metabolism; Lysine degradation; Pyruvate metabolism; Tropane, piperidine and pyridine alkaloid biosynthesis
